Chromatin organisation > DNA methylation > RNA-directed DNA methylation (RdDM) pathway > downstream SUVH-DNAJ methylation reader complex > chaperone component DNAJ1/2
Tripterygium wilfordii, MapMan bin assignment (PLAZA 5.0)

Identifier: 12.5.1.16.2
Parent bin: Chromatin organisation > DNA methylation > RNA-directed DNA methylation (RdDM) pathway > downstream SUVH-DNAJ methylation reader complex

Genes assigned to this bin (7):
- TWI12G0224
- TWI74G1488
- TWI53G1224
- TWI56G1380
- TWI36G0006
- TWI14G1130
- TWI23G0315
